Organism: Glycine max
Source: PlantRegMap
Method: promoter scan with the factor's binding motif, no further support

Genes with the motif in their promoter (494):
Glyma.01G007700, Glyma.01G017900, Glyma.01G020100, Glyma.01G022700, Glyma.01G023200, Glyma.01G034000, Glyma.01G040900, Glyma.01G048700, Glyma.01G065800, Glyma.01G117200, Glyma.01G153700, Glyma.01G167800, Glyma.01G185900, Glyma.01G190200, Glyma.01G191700, Glyma.01G204400, Glyma.01G243900, Glyma.02G000400, Glyma.02G006300, Glyma.02G008000, Glyma.02G013300, Glyma.02G057400, Glyma.02G064600, Glyma.02G069400, Glyma.02G074400,
Glyma.02G092200, Glyma.02G100400, Glyma.02G153800, Glyma.02G160500, Glyma.02G169100, Glyma.02G176000, Glyma.02G179500, Glyma.02G192100, Glyma.02G222000, Glyma.02G244900, Glyma.02G264100, Glyma.02G284500, Glyma.02G290900, Glyma.02G292700, Glyma.02G300200, Glyma.02G301100, Glyma.02G303700, Glyma.02G303800, Glyma.03G007700, Glyma.03G008800, Glyma.03G030200, Glyma.03G038600, Glyma.03G051200, Glyma.03G055000, Glyma.03G072500,
Glyma.03G074700, Glyma.03G083300, Glyma.03G088800, Glyma.03G106200, Glyma.03G113900, Glyma.03G131900, Glyma.03G135500, Glyma.03G174300, Glyma.03G183700, Glyma.03G200400, Glyma.03G203400, Glyma.03G214100, Glyma.03G234800, Glyma.03G235700, Glyma.03G247800, Glyma.03G250000, Glyma.03G250500, Glyma.03G261700, Glyma.04G007700, Glyma.04G013600, Glyma.04G020100, Glyma.04G031100, Glyma.04G031200, Glyma.04G038600, Glyma.04G040100,
Glyma.04G057100, Glyma.04G096000, Glyma.04G098100, Glyma.04G103600, Glyma.04G129600, Glyma.04G152100, Glyma.04G170000, Glyma.04G175900, Glyma.04G218000, Glyma.04G218100, Glyma.04G225000, Glyma.04G225400, Glyma.04G232200, Glyma.04G236100, Glyma.04G247700, Glyma.05G021700, Glyma.05G025100, Glyma.05G029500, Glyma.05G039000, Glyma.05G039200, Glyma.05G039300, Glyma.05G040100, Glyma.05G071400, Glyma.05G071700, Glyma.05G102200,
Glyma.05G107200, Glyma.05G124600, Glyma.05G137200, Glyma.05G147500, Glyma.05G153700, Glyma.05G173300, Glyma.05G173700, Glyma.05G198900, Glyma.05G214900, Glyma.05G221300, Glyma.05G224000, Glyma.05G224700, Glyma.05G227800, Glyma.05G232200, Glyma.05G244500, Glyma.06G007500, Glyma.06G031300, Glyma.06G046600, Glyma.06G090900, Glyma.06G097100, Glyma.06G103100, Glyma.06G104800, Glyma.06G118900, Glyma.06G121300, Glyma.06G125600,
Glyma.06G139400, Glyma.06G140900, Glyma.06G153200, Glyma.06G159000, Glyma.06G173000, Glyma.06G189500, Glyma.06G192400, Glyma.06G209000, Glyma.06G216600, Glyma.06G221800, Glyma.06G222300, Glyma.06G262600, Glyma.06G269300, Glyma.06G283100, Glyma.07G002600, Glyma.07G006800, Glyma.07G039000, Glyma.07G043000, Glyma.07G049700, Glyma.07G049800, Glyma.07G053700, Glyma.07G105100, Glyma.07G118100, Glyma.07G159700, Glyma.07G162500,
Glyma.07G166100, Glyma.07G170900, Glyma.07G171200, Glyma.07G173400, Glyma.07G184300, Glyma.07G193600, Glyma.07G218600, Glyma.07G245400, Glyma.07G251800, Glyma.07G256000, Glyma.08G006700, Glyma.08G031500, Glyma.08G034800, Glyma.08G044300, Glyma.08G047400, Glyma.08G058400, Glyma.08G068400, Glyma.08G072900, Glyma.08G075400, Glyma.08G077500, Glyma.08G125100, Glyma.08G137800, Glyma.08G144100, Glyma.08G144200, Glyma.08G150900,
Glyma.08G157000, Glyma.08G183700, Glyma.08G213300, Glyma.08G215000, Glyma.08G235400, Glyma.08G244000, Glyma.08G255800, Glyma.08G264500, Glyma.08G269000, Glyma.08G270000, Glyma.08G286700, Glyma.08G291800, Glyma.08G300600, Glyma.08G315500, Glyma.08G322400, Glyma.08G331000, Glyma.08G331300, Glyma.08G331600, Glyma.08G331700, Glyma.08G339900, Glyma.08G351500, Glyma.08G357500, Glyma.08G361000, Glyma.09G014000, Glyma.09G021400,
Glyma.09G022300, Glyma.09G028000, Glyma.09G033900, Glyma.09G036700, Glyma.09G041900, Glyma.09G044900, Glyma.09G048600, Glyma.09G050900, Glyma.09G064300, Glyma.09G067100, Glyma.09G077300, Glyma.09G087500, Glyma.09G094900, Glyma.09G103800, Glyma.09G115500, Glyma.09G132400, Glyma.09G138200, Glyma.09G161300, Glyma.09G171000, Glyma.09G186800, Glyma.09G202300, Glyma.09G204400, Glyma.09G244600, Glyma.09G246400, Glyma.09G250800,
Glyma.09G256900, Glyma.09G260500, Glyma.09G273100, Glyma.10G006600, Glyma.10G038800, Glyma.10G059100, Glyma.10G062600, Glyma.10G065300, Glyma.10G078100, Glyma.10G081100, Glyma.10G099600, Glyma.10G112000, Glyma.10G161300, Glyma.10G170400, Glyma.10G172000, Glyma.10G173800, Glyma.10G174600, Glyma.10G175900, Glyma.10G184600, Glyma.10G192900, Glyma.10G204900, Glyma.10G252800, Glyma.10G261800, Glyma.10G266900, Glyma.10G275200,
Glyma.10G278100, Glyma.11G010000, Glyma.11G033400, Glyma.11G041000, Glyma.11G044000, Glyma.11G060000, Glyma.11G065100, Glyma.11G077500, Glyma.11G119900, Glyma.11G121800, Glyma.11G122700, Glyma.11G129700, Glyma.11G129800, Glyma.11G137700, Glyma.11G168100, Glyma.11G180800, Glyma.11G182500, Glyma.11G199900, Glyma.11G200000, Glyma.11G206000, Glyma.11G225500, Glyma.11G230800, Glyma.11G245600, Glyma.11G246700, Glyma.11G253800,
Glyma.12G007200, Glyma.12G009400, Glyma.12G012100, Glyma.12G012200, Glyma.12G014900, Glyma.12G016700, Glyma.12G018300, Glyma.12G044600, Glyma.12G048800, Glyma.12G053600, Glyma.12G061200, Glyma.12G082900, Glyma.12G106300, Glyma.12G149600, Glyma.12G167700, Glyma.12G185600, Glyma.12G185800, Glyma.12G211300, Glyma.12G229100, Glyma.12G237100, Glyma.13G005100, Glyma.13G007900, Glyma.13G011000, Glyma.13G040200, Glyma.13G044000,
Glyma.13G044700, Glyma.13G066300, Glyma.13G070000, Glyma.13G076300, Glyma.13G078300, Glyma.13G084900, Glyma.13G085800, Glyma.13G085900, Glyma.13G104000, Glyma.13G108700, Glyma.13G118900, Glyma.13G137600, Glyma.13G139200, Glyma.13G156900, Glyma.13G166000, Glyma.13G168100, Glyma.13G231800, Glyma.13G238500, Glyma.13G253300, Glyma.13G256000, Glyma.13G268900, Glyma.13G273300, Glyma.13G297000, Glyma.13G312000, Glyma.13G326600,
Glyma.13G348200, Glyma.13G349000, Glyma.13G357400, Glyma.13G362700, Glyma.13G367500, Glyma.13G369000, Glyma.14G010000, Glyma.14G025000, Glyma.14G026500, Glyma.14G027600, Glyma.14G073000, Glyma.14G083100, Glyma.14G086700, Glyma.14G109600, Glyma.14G166700, Glyma.14G182700, Glyma.14G186600, Glyma.14G187900, Glyma.14G212400, Glyma.15G004800, Glyma.15G012000, Glyma.15G025300, Glyma.15G037700, Glyma.15G050700, Glyma.15G095200,
Glyma.15G098100, Glyma.15G113000, Glyma.15G114700, Glyma.15G133400, Glyma.15G135200, Glyma.15G138600, Glyma.15G141800, Glyma.15G154400, Glyma.15G159400, Glyma.15G174300, Glyma.15G174400, Glyma.15G174500, Glyma.15G174700, Glyma.15G174800, Glyma.15G174900, Glyma.15G175000, Glyma.15G175100, Glyma.15G175300, Glyma.15G175400, Glyma.15G175500, Glyma.15G188100, Glyma.15G211500, Glyma.15G223100, Glyma.15G243200, Glyma.15G269800,
Glyma.15G269900, Glyma.15G270000, Glyma.16G003200, Glyma.16G036900, Glyma.16G073200, Glyma.16G075700, Glyma.16G078500, Glyma.16G084100, Glyma.16G089600, Glyma.16G096800, Glyma.16G118600, Glyma.16G119800, Glyma.16G131100, Glyma.16G133400, Glyma.16G137200, Glyma.16G144200, Glyma.16G148200, Glyma.16G178800, Glyma.16G178900, Glyma.16G208600, Glyma.16G212100, Glyma.17G007000, Glyma.17G018100, Glyma.17G020900, Glyma.17G024900,
Glyma.17G027100, Glyma.17G034800, Glyma.17G044000, Glyma.17G058100, Glyma.17G089200, Glyma.17G111400, Glyma.17G115700, Glyma.17G125200, Glyma.17G128700, Glyma.17G130300, Glyma.17G152600, Glyma.17G195400, Glyma.17G197500, Glyma.17G227900, Glyma.17G237700, Glyma.17G244200, Glyma.17G260500, Glyma.18G004000, Glyma.18G015900, Glyma.18G046300, Glyma.18G050900, Glyma.18G051300, Glyma.18G052500, Glyma.18G082700, Glyma.18G086000,
Glyma.18G093300, Glyma.18G138900, Glyma.18G157800, Glyma.18G172300, Glyma.18G204000, Glyma.18G209000, Glyma.18G225800, Glyma.18G265800, Glyma.18G278800, Glyma.18G284300, Glyma.18G287100, Glyma.18G287200, Glyma.18G293600, Glyma.18G298400, Glyma.18G300400, Glyma.19G014600, Glyma.19G069100, Glyma.19G084100, Glyma.19G115900, Glyma.19G133800, Glyma.19G145400, Glyma.19G152900, Glyma.19G167000, Glyma.19G167600, Glyma.19G173800,
Glyma.19G176300, Glyma.19G198000, Glyma.19G213100, Glyma.19G217300, Glyma.19G225700, Glyma.19G230200, Glyma.19G232400, Glyma.19G237900, Glyma.19G255800, Glyma.19G261800, Glyma.20G018900, Glyma.20G040800, Glyma.20G041800, Glyma.20G043000, Glyma.20G048700, Glyma.20G054100, Glyma.20G064500, Glyma.20G071900, Glyma.20G074600, Glyma.20G077900, Glyma.20G090900, Glyma.20G092100, Glyma.20G102900, Glyma.20G109800, Glyma.20G111100,
Glyma.20G114300, Glyma.20G114600, Glyma.20G117100, Glyma.20G119800, Glyma.20G133200, Glyma.20G135900, Glyma.20G140400, Glyma.20G185600, Glyma.20G187000, Glyma.20G191000, Glyma.20G216500, Glyma.20G217700, Glyma.20G226800, Glyma.20G238100, Glyma.20G246600, Glyma.U005200, Glyma.U010700, Glyma.U032600, Glyma.U042800

Regulon: Glyma.19G109100 targets
